Organism: Zhongshania antarctica. Proteins placed by automatic annotation (unreviewed entries).

Member: phosphogluconate dehydratase (EC 4.2.1.12). Genes: edd (HNQ57_000541, A0A840R1D2)
  6-phospho-D-gluconate = 2-dehydro-3-deoxy-6-phospho-D-gluconate + H2O [RHEA:17277]

Pathway: Entner-Doudoroff pathway (carbohydrate metabolism) in Zhongshania antarctica.
